Allantoin degradation

Organism: Ananas comosus
Source: Plant Reactome R-ACO-1119502; GO: allantoin catabolic process (GO:0000256)

Inferred computationally, by protein orthology, from the curated rice pathway; names of forms and residue numbers follow that pathway's proteins.

Parent pathway: Amine and polyamine biosynthesis

Steps, following the curated links (steps without a link are placed after those that make their inputs):

Reaction 1: Conversion of allantoate to ureidoglycine
Equation: H2O + allantoate [endoplasmic reticulum lumen] => S-ureidoglycine [endoplasmic reticulum lumen] + CO2 [endoplasmic reticulum lumen] + NH4+ [endoplasmic reticulum lumen]
Catalysed by: Aco008345.1.path1 [endoplasmic reticulum lumen], allantoate deiminase activity (EC 3.5.3.9)
Where:
  allantoate = allantoic acid
  S-ureidoglycine = (S)-2-ureidoglycine zwitterion
Followed by: step 2

Reaction 2: Conversion of ureidoglycine to ureidoglycolate
Equation: S-ureidoglycine [endoplasmic reticulum lumen] + H2O => S-(-)-Ureidoglycolate [endoplasmic reticulum lumen] + NH4+ [endoplasmic reticulum lumen]
Catalysed by: LOC109708020 [endoplasmic reticulum lumen], ureidoglycine aminohydrolase activity (EC 3.5.3.26)
Where:
  S-(-)-Ureidoglycolate = (-)-ureidoglycolic acid
Followed by: step 3

Reaction 3: Conversion of ureidoglycolate to glyoxylate
Equation: H2O + S-(-)-Ureidoglycolate [endoplasmic reticulum lumen] => glyoxylate [endoplasmic reticulum lumen] + CO2 [endoplasmic reticulum lumen] + NH4+ [endoplasmic reticulum lumen]
Catalysed by: LOC109712943 [endoplasmic reticulum lumen], ureidoglycolate hydrolase activity (EC 3.5.1.116)
Where:
  glyoxylate = glyoxylic acid
Followed by: step 4

Reaction 4: Conversion of glyoxylate to 2-hydroxy-3-oxopropanoic acid
Equation: glyoxylate => 2-hydroxy-3-oxopropanoic acid + CO2
Takes place in: plastid stroma
Catalysed by: Aco001580.1.path1, tartronate-semialdehyde synthase activity (EC 4.1.1.47)

Reaction 5: Conversion of glycerate to 3-phosphoglycerate
Equation: D-glycerate + ATP => ADP + 3PG
Takes place in: plastid stroma
Catalysed by: Aco017142.1.path1 [chloroplast], glycerate kinase activity (EC 2.7.1.31)
Where:
  D-glycerate = D-glyceric acid
  3PG = 3-phosphonato-D-glycerate(3-)

Participating genes (5): Aco001580.1.path1, Aco008345.1.path1, Aco017142.1.path1, LOC109708020, LOC109712943